Organism: Laodelphax striatellus. Proteins placed by automatic annotation (unreviewed entries).

Sub-pathway: N-acetyl-alpha-D-glucosamine 1-phosphate from alpha-D-glucosamine 6-phosphate (route I)
Step 1 of 2: glucosamine-phosphate N-acetyltransferase (EC 2.3.1.4). Genes: LSTR_LSTR014641 (A0A482WIG4)
  D-glucosamine 6-phosphate + acetyl-CoA = N-acetyl-D-glucosamine 6-phosphate + CoA + H(+) [RHEA:10292]
Step 2 of 2: phosphoacetylglucosamine mutase (EC 5.4.2.3). Genes: LSTR_LSTR005272 (A0A482X8K7)
  N-acetyl-alpha-D-glucosamine 1-phosphate = N-acetyl-D-glucosamine 6-phosphate [RHEA:23804]

Sub-pathway: alpha-D-glucosamine 6-phosphate from D-fructose 6-phosphate
Step 1 of 1: glutamine--fructose-6-phosphate transaminase (isomerizing) (EC 2.6.1.16). Genes: LSTR_LSTR000223 (A0A482X6J3)
  D-fructose 6-phosphate + L-glutamine = D-glucosamine 6-phosphate + L-glutamate [RHEA:13237]

Pathway: UDP-N-acetyl-alpha-D-glucosamine biosynthesis (nucleotide-sugar biosynthesis) in Laodelphax striatellus.
